Efferocytosis - Methylobacterium currus
KEGG pathway mee04148
Organism: Methylobacterium currus (Prokaryotes > Bacteria > Alphaproteobacteria > Methylobacterium)
Genes are placed on KEGG's reference pathway by orthology. The organism may not use every step.
Class: Cellular Processes > Transport and catabolism

Genes:
- rocF (DA075_05455): arginase [K01476; EC 3.5.3.1]
- DA075_02730: amino acid decarboxylase [K01581; EC 4.1.1.17]
- DA075_29050: type III PLP-dependent enzyme [K01581; EC 4.1.1.17]
- petA (DA075_15190): ubiquinol-cytochrome c reductase iron-sulfur subunit [K00411; EC 7.1.1.8]
